CDP-diacylglycerol biosynthesis in Mucor ambiguus

Class: Phospholipid metabolism. Proteins placed by automatic annotation (unreviewed entries).

Sub-pathway: CDP-diacylglycerol from sn-glycerol 3-phosphate
Step 3 of 3: phosphatidate cytidylyltransferase (EC 2.7.7.41). Genes: MAM1_0193d07712 (A0A0C9LWA9), MAM1_0159c06888 (A0A0C9MA74), MAM1_0082c04583 (A0A0C9MCK6)
  a 1,2-diacyl-sn-glycero-3-phosphate + CTP + H(+) = a CDP-1,2-diacyl-sn-glycerol + diphosphate [RHEA:16229]

Not placed at a step:
Other members. Genes: MAM1_0006c00767 (A0A0C9M4T0)
